Organism: Leersia perrieri
Source: PlantRegMap
Method: promoter scan with the factor's binding motif, no further support

Genes with the motif in their promoter (712):
EPlLPEG00000000117, EPlLPEG00000000124, EPlLPEG00000000733, EPlLPEG00000000806, EPlLPEG00000001002, EPlLPEG00000001119, EPlLPEG00000001481, EPlLPEG00000001528, EPlLPEG00000001779, EPlLPEG00000001842, EPlLPEG00000001878, EPlLPEG00000001940, LPERR01G01270, LPERR01G01790, LPERR01G02370, LPERR01G02570, LPERR01G03010, LPERR01G03030, LPERR01G03490, LPERR01G03690, LPERR01G04080, LPERR01G04570, LPERR01G04650, LPERR01G05270, LPERR01G05730,
LPERR01G05970, LPERR01G06170, LPERR01G06560, LPERR01G06930, LPERR01G06990, LPERR01G07480, LPERR01G07490, LPERR01G08080, LPERR01G08240, LPERR01G08290, LPERR01G08550, LPERR01G09610, LPERR01G10370, LPERR01G10680, LPERR01G10970, LPERR01G11080, LPERR01G11440, LPERR01G12000, LPERR01G12190, LPERR01G12300, LPERR01G12550, LPERR01G12840, LPERR01G13430, LPERR01G14310, LPERR01G15830,
LPERR01G16140, LPERR01G16710, LPERR01G16740, LPERR01G16750, LPERR01G16820, LPERR01G16980, LPERR01G17040, LPERR01G17440, LPERR01G17600, LPERR01G18260, LPERR01G18620, LPERR01G19360, LPERR01G19760, LPERR01G21960, LPERR01G23010, LPERR01G23020, LPERR01G23680, LPERR01G24500, LPERR01G25010, LPERR01G25040, LPERR01G25100, LPERR01G25250, LPERR01G25370, LPERR01G26280, LPERR01G26760,
LPERR01G27170, LPERR01G28760, LPERR01G29090, LPERR01G29730, LPERR01G30730, LPERR01G32340, LPERR01G32840, LPERR01G32910, LPERR01G33040, LPERR01G33410, LPERR01G34090, LPERR01G34590, LPERR01G35170, LPERR01G35240, LPERR01G36130, LPERR01G36710, LPERR01G37250, LPERR01G37590, LPERR01G38550, LPERR01G38890, LPERR01G39410, LPERR01G39600, LPERR02G00050, LPERR02G01100, LPERR02G01220,
LPERR02G01420, LPERR02G01500, LPERR02G01510, LPERR02G02020, LPERR02G02240, LPERR02G02880, LPERR02G02980, LPERR02G03060, LPERR02G03490, LPERR02G03530, LPERR02G03610, LPERR02G03980, LPERR02G04390, LPERR02G04780, LPERR02G04790, LPERR02G05030, LPERR02G05110, LPERR02G05410, LPERR02G05610, LPERR02G05830, LPERR02G06570, LPERR02G06820, LPERR02G06870, LPERR02G06960, LPERR02G07570,
LPERR02G07740, LPERR02G08730, LPERR02G09300, LPERR02G09330, LPERR02G09520, LPERR02G09580, LPERR02G10210, LPERR02G10900, LPERR02G11160, LPERR02G12500, LPERR02G12540, LPERR02G13140, LPERR02G13340, LPERR02G13550, LPERR02G14210, LPERR02G14300, LPERR02G14860, LPERR02G14970, LPERR02G14980, LPERR02G16600, LPERR02G16730, LPERR02G16830, LPERR02G16880, LPERR02G17250, LPERR02G17800,
LPERR02G19980, LPERR02G20390, LPERR02G22170, LPERR02G22200, LPERR02G22370, LPERR02G22650, LPERR02G23110, LPERR02G23240, LPERR02G23740, LPERR02G24280, LPERR02G24650, LPERR02G24660, LPERR02G25030, LPERR02G25420, LPERR02G26240, LPERR02G26790, LPERR02G27500, LPERR02G28460, LPERR02G29140, LPERR02G29380, LPERR02G30800, LPERR02G31230, LPERR02G31320, LPERR02G31470, LPERR03G00290,
LPERR03G00300, LPERR03G00750, LPERR03G01030, LPERR03G01040, LPERR03G01870, LPERR03G02040, LPERR03G02840, LPERR03G04400, LPERR03G04650, LPERR03G05080, LPERR03G05400, LPERR03G06830, LPERR03G09270, LPERR03G09680, LPERR03G10080, LPERR03G11250, LPERR03G11500, LPERR03G11720, LPERR03G11980, LPERR03G12880, LPERR03G12940, LPERR03G13360, LPERR03G13490, LPERR03G13690, LPERR03G13810,
LPERR03G13820, LPERR03G13920, LPERR03G14280, LPERR03G14990, LPERR03G15160, LPERR03G15470, LPERR03G16170, LPERR03G16710, LPERR03G16720, LPERR03G17050, LPERR03G17980, LPERR03G18160, LPERR03G18520, LPERR03G20020, LPERR03G20110, LPERR03G21130, LPERR03G21260, LPERR03G21600, LPERR03G21690, LPERR03G22450, LPERR03G22630, LPERR03G23130, LPERR03G23330, LPERR03G23480, LPERR03G23850,
LPERR03G24080, LPERR03G24160, LPERR03G24170, LPERR03G24220, LPERR03G24480, LPERR03G24600, LPERR03G24930, LPERR03G25120, LPERR03G26490, LPERR03G26890, LPERR03G26930, LPERR03G27060, LPERR03G27130, LPERR03G27990, LPERR03G28000, LPERR03G28090, LPERR03G28920, LPERR03G29720, LPERR03G29890, LPERR03G30120, LPERR03G30130, LPERR03G30440, LPERR03G31060, LPERR03G31320, LPERR03G31590,
LPERR03G31640, LPERR03G31840, LPERR03G31850, LPERR03G32120, LPERR03G32180, LPERR03G32330, LPERR03G32990, LPERR03G33050, LPERR03G33580, LPERR03G33590, LPERR03G33760, LPERR03G34040, LPERR03G34100, LPERR03G34330, LPERR03G35210, LPERR03G35810, LPERR04G00590, LPERR04G02060, LPERR04G02460, LPERR04G03580, LPERR04G04960, LPERR04G05210, LPERR04G05400, LPERR04G05450, LPERR04G05510,
LPERR04G05980, LPERR04G06470, LPERR04G06810, LPERR04G06820, LPERR04G06910, LPERR04G07010, LPERR04G07080, LPERR04G07700, LPERR04G07880, LPERR04G08070, LPERR04G08220, LPERR04G08780, LPERR04G08970, LPERR04G09040, LPERR04G09250, LPERR04G09790, LPERR04G10230, LPERR04G10380, LPERR04G10930, LPERR04G11430, LPERR04G11740, LPERR04G12160, LPERR04G12370, LPERR04G12380, LPERR04G13360,
LPERR04G13590, LPERR04G14240, LPERR04G14460, LPERR04G15420, LPERR04G16710, LPERR04G18550, LPERR04G20380, LPERR04G20460, LPERR04G20870, LPERR04G21130, LPERR04G21630, LPERR04G23100, LPERR04G23260, LPERR04G23370, LPERR04G23790, LPERR04G23800, LPERR04G24000, LPERR04G24620, LPERR04G25340, LPERR05G01470, LPERR05G01630, LPERR05G01810, LPERR05G01980, LPERR05G02260, LPERR05G02280,
LPERR05G02540, LPERR05G02910, LPERR05G02950, LPERR05G03720, LPERR05G03770, LPERR05G03830, LPERR05G04410, LPERR05G04560, LPERR05G04570, LPERR05G05030, LPERR05G05860, LPERR05G06570, LPERR05G07520, LPERR05G07630, LPERR05G08050, LPERR05G08260, LPERR05G08760, LPERR05G09030, LPERR05G11220, LPERR05G11340, LPERR05G12530, LPERR05G12550, LPERR05G12620, LPERR05G12770, LPERR05G13080,
LPERR05G13250, LPERR05G13370, LPERR05G14890, LPERR05G14930, LPERR05G15520, LPERR05G15570, LPERR05G15650, LPERR05G15660, LPERR05G15770, LPERR05G15780, LPERR05G16060, LPERR05G16490, LPERR05G16980, LPERR05G17450, LPERR05G18030, LPERR05G19010, LPERR05G19430, LPERR05G19440, LPERR05G19650, LPERR05G19680, LPERR05G20140, LPERR05G21460, LPERR05G22350, LPERR05G22960, LPERR05G23140,
LPERR05G23930, LPERR06G00060, LPERR06G00360, LPERR06G00370, LPERR06G00530, LPERR06G01060, LPERR06G04030, LPERR06G04910, LPERR06G05300, LPERR06G05890, LPERR06G05900, LPERR06G06190, LPERR06G06350, LPERR06G07390, LPERR06G08300, LPERR06G09130, LPERR06G09410, LPERR06G10600, LPERR06G10610, LPERR06G10980, LPERR06G12090, LPERR06G12860, LPERR06G12910, LPERR06G13160, LPERR06G13510,
LPERR06G13580, LPERR06G13630, LPERR06G13790, LPERR06G14390, LPERR06G14580, LPERR06G14670, LPERR06G14690, LPERR06G15450, LPERR06G16390, LPERR06G16510, LPERR06G16570, LPERR06G16830, LPERR06G16860, LPERR06G16930, LPERR06G17810, LPERR06G18190, LPERR06G19430, LPERR06G19790, LPERR06G20550, LPERR06G20900, LPERR06G22070, LPERR06G22970, LPERR06G23140, LPERR06G23370, LPERR06G23440,
LPERR07G00760, LPERR07G00860, LPERR07G00940, LPERR07G01140, LPERR07G01170, LPERR07G01760, LPERR07G02240, LPERR07G03640, LPERR07G03770, LPERR07G03800, LPERR07G03850, LPERR07G03860, LPERR07G04630, LPERR07G04750, LPERR07G05010, LPERR07G05110, LPERR07G05640, LPERR07G06440, LPERR07G06860, LPERR07G06910, LPERR07G07600, LPERR07G08800, LPERR07G08810, LPERR07G09720, LPERR07G09760,
LPERR07G09850, LPERR07G09930, LPERR07G10440, LPERR07G10750, LPERR07G11090, LPERR07G11220, LPERR07G11860, LPERR07G12040, LPERR07G12130, LPERR07G13210, LPERR07G13250, LPERR07G13560, LPERR07G13800, LPERR07G13860, LPERR07G13890, LPERR07G14390, LPERR07G14450, LPERR07G14700, LPERR07G15050, LPERR07G15150, LPERR07G15770, LPERR07G16690, LPERR07G18330, LPERR07G19460, LPERR07G19650,
LPERR07G19740, LPERR07G19860, LPERR07G19980, LPERR07G20210, LPERR07G20550, LPERR07G20620, LPERR07G21230, LPERR07G23070, LPERR07G24130, LPERR07G24140, LPERR07G24200, LPERR07G24210, LPERR08G00610, LPERR08G01460, LPERR08G01670, LPERR08G01920, LPERR08G01990, LPERR08G02180, LPERR08G02200, LPERR08G02320, LPERR08G03050, LPERR08G03440, LPERR08G04020, LPERR08G04160, LPERR08G04760,
LPERR08G04860, LPERR08G05530, LPERR08G05780, LPERR08G05920, LPERR08G07240, LPERR08G07900, LPERR08G08080, LPERR08G08280, LPERR08G10610, LPERR08G10860, LPERR08G10990, LPERR08G11160, LPERR08G11340, LPERR08G11490, LPERR08G11670, LPERR08G11980, LPERR08G12290, LPERR08G12340, LPERR08G14600, LPERR08G15060, LPERR08G15440, LPERR08G15590, LPERR08G15760, LPERR08G16500, LPERR08G16670,
LPERR08G17060, LPERR08G17830, LPERR08G18230, LPERR08G18840, LPERR08G18940, LPERR08G19650, LPERR08G19890, LPERR08G20260, LPERR08G20510, LPERR09G00060, LPERR09G00450, LPERR09G00590, LPERR09G00800, LPERR09G01060, LPERR09G01790, LPERR09G01960, LPERR09G02410, LPERR09G03650, LPERR09G03950, LPERR09G04780, LPERR09G04850, LPERR09G04860, LPERR09G05500, LPERR09G06270, LPERR09G06460,
LPERR09G06670, LPERR09G07140, LPERR09G07810, LPERR09G09090, LPERR09G09380, LPERR09G09570, LPERR09G09720, LPERR09G09930, LPERR09G11200, LPERR09G11360, LPERR09G11760, LPERR09G12010, LPERR09G12140, LPERR09G12300, LPERR09G12370, LPERR09G12390, LPERR09G12520, LPERR09G13020, LPERR09G13260, LPERR09G14400, LPERR09G14600, LPERR09G14680, LPERR09G15150, LPERR09G15480, LPERR09G15490,
LPERR09G15720, LPERR09G15820, LPERR10G00340, LPERR10G00630, LPERR10G01010, LPERR10G01800, LPERR10G02330, LPERR10G02630, LPERR10G03120, LPERR10G03130, LPERR10G03810, LPERR10G05880, LPERR10G06020, LPERR10G06190, LPERR10G06500, LPERR10G07190, LPERR10G07330, LPERR10G07490, LPERR10G07850, LPERR10G07910, LPERR10G08280, LPERR10G08360, LPERR10G08510, LPERR10G08890, LPERR10G09070,
LPERR10G09080, LPERR10G09240, LPERR10G09350, LPERR10G09620, LPERR10G09850, LPERR10G09940, LPERR10G10840, LPERR10G10970, LPERR10G11590, LPERR10G11600, LPERR10G11880, LPERR10G12870, LPERR10G13270, LPERR10G13380, LPERR10G13390, LPERR10G14270, LPERR10G15190, LPERR11G01470, LPERR11G02670, LPERR11G02710, LPERR11G02810, LPERR11G02970, LPERR11G03200, LPERR11G03630, LPERR11G05060,
LPERR11G05150, LPERR11G05230, LPERR11G05370, LPERR11G05650, LPERR11G05960, LPERR11G06980, LPERR11G07110, LPERR11G07260, LPERR11G07400, LPERR11G08120, LPERR11G08540, LPERR11G08960, LPERR11G09620, LPERR11G09740, LPERR11G10050, LPERR11G10130, LPERR11G10520, LPERR11G10610, LPERR11G11830, LPERR11G12070, LPERR11G12230, LPERR11G13160, LPERR11G14690, LPERR11G14770, LPERR11G14800,
LPERR11G14970, LPERR11G15270, LPERR11G15790, LPERR11G15800, LPERR11G15910, LPERR11G16040, LPERR11G16390, LPERR11G16900, LPERR11G17070, LPERR11G17820, LPERR11G17870, LPERR11G17910, LPERR11G17930, LPERR11G18460, LPERR11G18490, LPERR11G18640, LPERR11G18650, LPERR11G19440, LPERR11G19480, LPERR11G19660, LPERR11G19760, LPERR11G19770, LPERR12G00080, LPERR12G01100, LPERR12G01230,
LPERR12G01650, LPERR12G01660, LPERR12G02020, LPERR12G02340, LPERR12G02680, LPERR12G02970, LPERR12G04550, LPERR12G04750, LPERR12G04780, LPERR12G05090, LPERR12G06310, LPERR12G06500, LPERR12G06820, LPERR12G06850, LPERR12G07010, LPERR12G07040, LPERR12G07090, LPERR12G07560, LPERR12G07890, LPERR12G08360, LPERR12G08990, LPERR12G09390, LPERR12G10520, LPERR12G10690, LPERR12G10880,
LPERR12G11420, LPERR12G12030, LPERR12G13500, LPERR12G14260, LPERR12G15070, LPERR12G15760, LPERR12G15800, LPERR12G15870, LPERR12G15930, LPERR12G16050, LPERR12G16300, MED10

Regulon: LPERR02G02380 targets
